# Cationic antimicrobial peptide (CAMP) resistance - Xenorhabdus hominickii
KEGG pathway xho01503
Organism: Xenorhabdus hominickii (Prokaryotes > Bacteria > Enterobacteria > Xenorhabdus)
Derived from the reference map by orthology, which does not show that the pathway is active here.
Class: Human Diseases > Drug resistance: antimicrobial

Interactions and regulation (reference wiring, genes placed by orthology):
C18G peptide activates A9255_07555 [phoQ].
A9255_07555 [phoQ] activates A9255_07550 [phoP].
A9255_07550 [phoP] induces expression of A9255_02805 [pagP], A9255_06885 [arnB], A9255_06880 [arnC], A9255_06875 [arnA], A9255_06870 [arnD], A9255_06865 [arnT], A9255_06860 [arnE] and A9255_06855 [arnF].
A9255_18160 [prtC] inhibits LL-37.
A9255_06640 [sapA] binds A9255_06645 [sapB].
A9255_06655 [sapD] binds A9255_06645 [sapB].
A9255_06660 [sapF] binds A9255_06650 [sapC].
A9255_18375 [cutF] activates A9255_14850 [cpxA].
A9255_14850 [cpxA] activates A9255_14845 [cpxR].
A9255_14845 [cpxR] induces expression of amiC/A9255_13885 [amiABC], A9255_06780 [ldtA_B_C_E], A9255_16485 [dsbA] and A9255_16520 [PPIA].
A9255_11405 [acrA] binds A9255_11410 [acrB].
The complex of A9255_11405 [acrA] + A9255_11410 [acrB] binds A9255_17910 [tolC].
A9255_18325 [lpxA] activates KDO2-lipid A.

Genes:
A9255_07555: sensor protein PhoQ [K07637; EC 2.7.13.3]
A9255_07550: DNA-binding response regulator [K07660]
A9255_02805: phospholipid:lipid A palmitoyltransferase [K12973; EC 2.3.1.251]
A9255_06885: UDP-4-amino-4-deoxy-L-arabinose--oxoglutarate aminotransferase [K07806; EC 2.6.1.87]
A9255_06880: undecaprenyl-phosphate 4-deoxy-4-formamido-L-arabinose transferase [K10012; EC 2.4.2.53]
A9255_06875: bifunctional UDP-glucuronic acid oxidase/UDP-4-amino-4-deoxy-L-arabinose formyltransferase [K10011; EC 2.1.2.13, 1.1.1.305]
A9255_06870: 4-deoxy-4-formamido-L-arabinose-phosphoundecaprenol deformylase [K13014; EC 3.5.1.-]
A9255_06865: 4-amino-4-deoxy-L-arabinose lipid A transferase [K07264; EC 2.4.2.43]
A9255_06860: 4-amino-4-deoxy-L-arabinose-phospho-UDP flippase [K12962]
A9255_06855: 4-amino-4-deoxy-L-arabinose-phospho-UDP flippase [K12963]
A9255_06640: peptide ABC transporter substrate-binding protein SapA [K19226]
A9255_06645: peptide ABC transporter permease [K19227]
A9255_06650: peptide ABC transporter permease [K19228]
A9255_06655: peptide ABC transporter ATP-binding protein [K19229]
A9255_06660: peptide ABC transporter ATP-binding protein [K19230]
A9255_18160: serine 3-dehydrogenase [K01406; EC 3.4.24.40]
A9255_18375: copper homeostasis/adhesion lipoprotein NlpE [K06079]
A9255_14850: two-component system sensor histidine kinase CpxA [K07640; EC 2.7.13.3]
A9255_14845: DNA-binding response regulator [K07662]
A9255_13885: N-acetylmuramoyl-L-alanine amidase [K01448; EC 3.5.1.28]
amiC (A9255_18100): N-acetylmuramoyl-L-alanine amidase [K01448; EC 3.5.1.28]
A9255_06780: peptidoglycan-binding protein [K19236]
A9255_16485: protein disulfide isomerase [K03673; EC 1.8.4.15]
A9255_16520: peptidylprolyl isomerase [K03767; EC 5.2.1.8]
A9255_11405: efflux transporter periplasmic adaptor subunit [K03585]
A9255_11410: multidrug efflux RND transporter permease [K18138]
A9255_17910: outer membrane channel protein TolC [K12340]
A9255_18325: acyl-[acyl-carrier-protein]--UDP-N-acetylglucosamine O-acyltransferase [K00677; EC 2.3.1.129]
